4-aminobutanoate degradation in Ceyx cyanopectus

Class: Amino-acid degradation. Proteins placed by automatic annotation (unreviewed entries).

Member: succinate-semialdehyde dehydrogenase (NAD(+)) (EC 1.2.1.24); succinate-semialdehyde dehydrogenase [NAD(P)(+)] (EC 1.2.1.16). Genes: Aldh5a1 (CEYCYA_R04394, A0A7L4NPI4)
  succinate semialdehyde + NAD(+) + H2O = succinate + NADH + 2 H(+) [RHEA:13217]
